Pathway: Valine, leucine and isoleucine biosynthesis - Calothrix sp. NIES-2098
KEGG pathway caln00290
Organism: Calothrix sp. NIES-2098 (Prokaryotes > Bacteria > Cyanobacteriota > Calothrix)
Derived from the reference map by orthology, which does not show that the pathway is active here.
Class: Metabolism > Amino acid metabolism

## Leucine biosynthesis, 2-oxoisovalerate => 2-oxoisocaproate (module M00432, complete in this genome)
Step 1: 3-Methyl-2-oxobutanoic acid + Acetyl-CoA => alpha-Isopropylmalate. alpha-Isopropylmalate + CoA <=> Acetyl-CoA + 3-Methyl-2-oxobutanoic acid + H2O (R01213, EC 2.3.3.13). Catalysed by 2-isopropylmalate synthase: NIES2098_50970, NIES2098_65750.
Step 2: alpha-Isopropylmalate <=> (2R,3S)-3-Isopropylmalate. alpha-Isopropylmalate <=> 2-Isopropylmaleate + H2O (R03968, EC 4.2.1.33). Catalysed by 3-isopropylmalate/(R)-2-methylmalate dehydratase large subunit: NIES2098_07530; 3-isopropylmalate/(R)-2-methylmalate dehydratase small subunit: NIES2098_07540. Then: (2R,3S)-3-Isopropylmalate <=> 2-Isopropylmaleate + H2O (R04001, EC 4.2.1.33). Catalysed by 3-isopropylmalate/(R)-2-methylmalate dehydratase large subunit: NIES2098_07530; 3-isopropylmalate/(R)-2-methylmalate dehydratase small subunit: NIES2098_07540.
Step 3: (2R,3S)-3-Isopropylmalate => 4-Methyl-2-oxopentanoate. (2R,3S)-3-Isopropylmalate + NAD+ <=> (2S)-2-Isopropyl-3-oxosuccinate + NADH + H+ (R04426, EC 1.1.1.85). Catalysed by 3-isopropylmalate dehydrogenase: NIES2098_13500. Then: 4-Methyl-2-oxopentanoate + CO2 <=> (2S)-2-Isopropyl-3-oxosuccinate (R01652). Non-enzymatic.

## Valine/isoleucine biosynthesis, pyruvate => valine / 2-oxobutanoate => isoleucine (module M00019, partly present)
Step 1: Pyruvate => (S)-2-Acetolactate. (S)-2-Acetolactate + CO2 <=> 2 Pyruvate (R00226, EC 2.2.1.6). Catalysed by acetolactate synthase I/II/III large subunit: NIES2098_29510, NIES2098_44760, NIES2098_66990; acetolactate synthase I/III small subunit: NIES2098_46670.
Step 2: (S)-2-Acetolactate <=> 3-Hydroxy-3-methyl-2-oxobutanoic acid (R05071, EC 1.1.1.86). Catalysed by ketol-acid reductoisomerase: NIES2098_56870.
Step 3: 3-Hydroxy-3-methyl-2-oxobutanoic acid <=> (R)-2,3-Dihydroxy-3-methylbutanoate. (R)-2,3-Dihydroxy-3-methylbutanoate + NADP+ <=> 3-Hydroxy-3-methyl-2-oxobutanoic acid + NADPH + H+ (R04440, EC 1.1.1.86). Catalysed by ketol-acid reductoisomerase: NIES2098_56870.
* Alternative to steps 2-3: (S)-2-Acetolactate => (R)-2,3-Dihydroxy-3-methylbutanoate. (R)-2,3-Dihydroxy-3-methylbutanoate + NADP+ <=> (S)-2-Acetolactate + NADPH + H+ (R04439, EC 1.1.1.86). Catalysed by ketol-acid reductoisomerase: NIES2098_56870.
Step 4: (R)-2,3-Dihydroxy-3-methylbutanoate => 3-Methyl-2-oxobutanoic acid. (R)-2,3-Dihydroxy-3-methylbutanoate <=> 3-Methyl-2-oxobutanoic acid + H2O (R04441, EC 4.2.1.9). Catalysed by dihydroxy-acid dehydratase: NIES2098_33560, NIES2098_08760.
Step 5: 3-Methyl-2-oxobutanoic acid => L-Valine. Reaction R01214. No gene is listed for this step.
Step 6: New starting compound: 2-Oxobutanoate => (S)-2-Aceto-2-hydroxybutanoate. Pyruvate + 2-Oxobutanoate <=> (S)-2-Aceto-2-hydroxybutanoate + CO2 (R08648, EC 2.2.1.6). Catalysed by acetolactate synthase I/II/III large subunit: NIES2098_29510, NIES2098_44760, NIES2098_66990; acetolactate synthase I/III small subunit: NIES2098_46670.
Step 7: (S)-2-Aceto-2-hydroxybutanoate <=> (R)-3-Hydroxy-3-methyl-2-oxopentanoate (R05069, EC 1.1.1.86). Catalysed by ketol-acid reductoisomerase: NIES2098_56870.
Step 8: (R)-3-Hydroxy-3-methyl-2-oxopentanoate <=> (R)-2,3-Dihydroxy-3-methylpentanoate. (R)-2,3-Dihydroxy-3-methylpentanoate + NADP+ <=> (R)-3-Hydroxy-3-methyl-2-oxopentanoate + NADPH + H+ (R05068, EC 1.1.1.86). Catalysed by ketol-acid reductoisomerase: NIES2098_56870.
Step 9: (R)-2,3-Dihydroxy-3-methylpentanoate => (S)-3-Methyl-2-oxopentanoic acid. (R)-2,3-Dihydroxy-3-methylpentanoate <=> (S)-3-Methyl-2-oxopentanoic acid + H2O (R05070, EC 4.2.1.9). Catalysed by dihydroxy-acid dehydratase: NIES2098_33560, NIES2098_08760.
Step 10: (S)-3-Methyl-2-oxopentanoic acid => L-Isoleucine. Reaction R02199. No gene is listed for this step.

## Isoleucine biosynthesis, pyruvate => 2-oxobutanoate (module M00535, partly present)
Step 1: Pyruvate => (R)-2-Methylmalate. Reaction R07399. No gene is listed for this step.
Step 2: (R)-2-Methylmalate => 2-Methylmaleate. (R)-2-Methylmalate <=> 2-Methylmaleate + H2O (R03896, EC 4.2.1.35). Catalysed by 3-isopropylmalate/(R)-2-methylmalate dehydratase large subunit: NIES2098_07530; 3-isopropylmalate/(R)-2-methylmalate dehydratase small subunit: NIES2098_07540.
Step 3: 2-Methylmaleate => D-erythro-3-Methylmalate. 2-Methylmaleate + H2O <=> D-erythro-3-Methylmalate (R03898, EC 4.2.1.35). Catalysed by 3-isopropylmalate/(R)-2-methylmalate dehydratase large subunit: NIES2098_07530; 3-isopropylmalate/(R)-2-methylmalate dehydratase small subunit: NIES2098_07540.
Step 4: D-erythro-3-Methylmalate => 2-Oxobutanoate. 2-Oxobutanoate + CO2 + NADH + H+ <=> D-erythro-3-Methylmalate + NAD+ (R00994, EC 1.1.1.85). Catalysed by 3-isopropylmalate dehydrogenase: NIES2098_13500.

## Further reactions
* L-Threonine => 2-Oxobutanoate. L-Threonine <=> 2-Oxobutanoate + Ammonia (R00996, EC 4.3.1.19). Catalysed by threonine dehydratase: NIES2098_45810.
* 3-Methyl-2-oxobutanoic acid <=> L-Valine. L-Valine + Pyruvate <=> 3-Methyl-2-oxobutanoic acid + L-Alanine (R01215, EC 2.6.1.66). Catalysed by valine--pyruvate aminotransferase: avtA (NIES2098_17260).

## Modules complete in this genome
* Leucine biosynthesis, 2-oxoisovalerate => 2-oxoisocaproate (M00432)
